MapMan bin: Protein biosynthesis > translation elongation > eEF1 aminoacyl-tRNA binding factor activity > eEF1B eEF1A-GDP-recycling complex
Species: Trifolium pratense
Database: MapMan bin assignment (PLAZA 5.0)
Identifier: 17.5.1.2
Parent bin: Protein biosynthesis > translation elongation > eEF1 aminoacyl-tRNA binding factor activity
Child terms with annotated genes: Protein biosynthesis > translation elongation > eEF1 aminoacyl-tRNA binding factor activity > eEF1B eEF1A-GDP-recycling complex > component eEF1B-beta/-delta (2); Protein biosynthesis > translation elongation > eEF1 aminoacyl-tRNA binding factor activity > eEF1B eEF1A-GDP-recycling complex > component eEF1B-gamma (4)

Protein biosynthesis > translation elongation > eEF1 aminoacyl-tRNA binding factor activity > eEF1B eEF1A-GDP-recycling complex > component eEF1B-beta/-delta (2):
- TPR.G32529
- TPR.G16417

Protein biosynthesis > translation elongation > eEF1 aminoacyl-tRNA binding factor activity > eEF1B eEF1A-GDP-recycling complex > component eEF1B-gamma (4):
- TPR.G13456
- TPR.G14719
- TPR.G2069
- TPR.G2573
